L-homocysteine biosynthesis in Piaya cayana

Class: Amino-acid biosynthesis. Proteins placed by automatic annotation (unreviewed entries).

Sub-pathway: L-homocysteine from S-adenosyl-L-homocysteine
Step 1 of 1: adenosylhomocysteinase (EC 3.13.2.1). Genes: Ahcyl1 (PIACAY_R08641, A0A850WT91), Ahcya (PIACAY_R11960, A0A850XCT7)
  S-adenosyl-L-homocysteine + H2O = L-homocysteine + adenosine [RHEA:21708]
